One subsystem of Trichuris-muris-Bay-2023-iTMU798 (StochasticBiology/MROs), a genome-scale metabolic model of Trichuris muris: 27 reactions and 34 genes.
The model file names no subsystems; reactions are grouped by the subsystem or pathway that their identifiers have in BiGG, VMH, KEGG or MetaCyc, so a group may be only a fragment of its pathway.

1. RHEA:10272, EC 2.7.1.107
   ATP + a 1,2-diacyl-sn-glycerol → a 1,2-diacyl-sn-glycero-3-phosphate + ADP + H(+)  (cytosol)
   Genes: TMUE_3000013110 or TMUE_2000008016 or TMUE_1000004637 or TMUE_2000006544

2. RHEA:16229, EC 2.7.7.41
   a 1,2-diacyl-sn-glycero-3-phosphate + CTP + H(+) ⇌ a CDP-1,2-diacyl-sn-glycerol + diphosphate  (cytosol)
   Genes: TMUE_3000013695

3. RHEA:12593, EC 2.7.8.5
   sn-glycerol 3-phosphate + a CDP-1,2-diacyl-sn-glycerol ⇌ CMP + H(+) + 1,2-diacyl-sn-glycero-3-phospho-(1'-sn-glycero-3'-phosphate)  (cytosol)
   Genes: TMUE_2000009699

4. RHEA:33751, EC 3.1.3.27
   H2O + 1,2-diacyl-sn-glycero-3-phospho-(1'-sn-glycero-3'-phosphate) → 1,2-diacyl-sn-glycero-3-phospho-(1'-sn-glycerol) + phosphate  (cytosol)
   Genes: no_ortholog

5. RHEA:32931, EC 2.7.8.41
   1,2-diacyl-sn-glycero-3-phospho-(1'-sn-glycerol) + a CDP-1,2-diacyl-sn-glycerol ⇌ CMP + H(+) + a cardiolipin  (cytosol)
   Genes: TMUE_3000014105

6. RHEA:11580, EC 2.7.8.11
   myo-inositol + a CDP-1,2-diacyl-sn-glycerol ⇌ a 1,2-diacyl-sn-glycero-3-phospho-(1D-myo-inositol) + CMP + H(+)  (cytosol)
   Genes: TMUE_2000009183

7. KEGG:R02051, EC 3.1.4.4
   H2O + a 1,2-diacyl-sn-glycero-3-phosphoethanolamine ⇌ ethanolamine + a 1,2-diacyl-sn-glycero-3-phosphate + H(+)  (cytosol)
   Genes: TMUE_3000011423 or TMUE_1000004511 or TMUE_0000000832 or TMUE_1000004078

8. RHEA:13069, EC 2.7.1.82
   ATP + ethanolamine → ADP + phosphoethanolamine + H(+)  (cytosol)
   Genes: TMUE_2000007384 or TMUE_0000001905

9. RHEA:17889, EC 4.2.3.2
   H2O + phosphoethanolamine → acetaldehyde + phosphate + NH4(+)  (cytosol)
   Genes: TMUE_3000011654

10. RHEA:24592, EC 2.7.7.14
   phosphoethanolamine + CTP + H(+) ⇌ CDP-ethanolamine + diphosphate  (cytosol)
   Genes: TMUE_3000014166

11. RHEA:32943, EC 2.7.8.1
   CDP-ethanolamine + a 1,2-diacyl-sn-glycerol → a 1,2-diacyl-sn-glycero-3-phosphoethanolamine + CMP + H(+)  (cytosol)
   Genes: TMUE_2000010392 or TMUE_1000003456

12. KEGG:R02053, EC 3.1.1.4
   H2O + a 1,2-diacyl-sn-glycero-3-phosphoethanolamine → H(+) + a 1-acyl-sn-glycero-3-phosphoethanolamine + a long-chain fatty acid  (cytosol)
   Genes: TMUE_3000014663 or TMUE_3000011432 or TMUE_3000012942 or TMUE_2000008503 or TMUE_1000003830 or TMUE_3000012943

13. RHEA:11092, EC 1.1.1.8, 1.1.1.94
   dihydroxyacetone phosphate + NADH + H(+) ⇌ NAD(+) + sn-glycerol 3-phosphate  (cytosol)
   Genes: TMUE_2000007597

14. RHEA:20828, EC 4.1.1.65
   a 1,2-diacyl-sn-glycero-3-phospho-L-serine + H(+) → a 1,2-diacyl-sn-glycero-3-phosphoethanolamine + CO2  (cytosol)
   Genes: TMUE_3000013076

15. RHEA:15177, EC 3.1.1.5
   H2O + a 1-acyl-sn-glycero-3-phosphocholine → sn-glycerol 3-phosphocholine + H(+) + a long-chain fatty acid  (cytosol)
   Genes: TMUE_1000005424 or TMUE_3000013109 or TMUE_1000004271

16. RHEA:16061, EC 3.1.4.2
   H2O + sn-glycerol 3-phosphocholine → choline + sn-glycerol 3-phosphate + H(+)  (cytosol)
   Genes: TMUE_3000012590

17. RHEA:17561, EC 3.1.1.7
   acetylcholine + H2O ⇌ choline + H(+) + acetate  (cytosol)
   Genes: TMUE_3000012587

18. RHEA:18821, EC 2.3.1.6
   acetyl-CoA + choline ⇌ acetylcholine + CoA  (cytosol)
   Genes: TMUE_3000011467

19. RHEA:12837, EC 2.7.1.32
   choline + ATP → ADP + phosphocholine + H(+)  (cytosol)
   Genes: TMUE_2000007384 or TMUE_0000001905

20. RHEA:18997, EC 2.7.7.15
   CTP + phosphocholine + H(+) → CDP-choline + diphosphate  (cytosol)
   Genes: TMUE_3000014166

21. RHEA:36179, EC 2.7.8.2
   CDP-choline + 1-O-alkyl-2-acyl-sn-glycerol ⇌ CMP + H(+) + 1-O-alkyl-2-acyl-sn-glycero-3-phosphocholine  (cytosol)
   Genes: TMUE_2000010392

22. RHEA:32939, EC 2.7.8.2
   CDP-choline + a 1,2-diacyl-sn-glycerol ⇌ a 1,2-diacyl-sn-glycero-3-phosphocholine + CMP + H(+)  (cytosol)
   Genes: TMUE_2000010392

23. RHEA:14445, EC 3.1.4.4
   H2O + a 1,2-diacyl-sn-glycero-3-phosphocholine → choline + a 1,2-diacyl-sn-glycero-3-phosphate + H(+)  (cytosol)
   Genes: TMUE_3000011423 or TMUE_1000004078 or TMUE_1000004511

24. RHEA:12937, EC 2.3.1.23
   an acyl-CoA + a 1-acyl-sn-glycero-3-phosphocholine ⇌ a 1,2-diacyl-sn-glycero-3-phosphocholine + CoA  (cytosol)
   Genes: TMUE_1000003218

25. RHEA:29319, EC 3.1.4.2
   H2O + sn-glycero-3-phosphoethanolamine → sn-glycerol 3-phosphate + ethanolamine + H(+)  (cytosol)
   Genes: TMUE_3000012590

26. RHEA:11092, EC 1.1.1.8, 1.1.1.94
   dihydroxyacetone phosphate + NADH + H(+) ⇌ NAD(+) + sn-glycerol 3-phosphate  (mitochondria)
   Genes: TMUE_2000007597

27. RHEA:20828, EC 4.1.1.65
   a 1,2-diacyl-sn-glycero-3-phospho-L-serine + H(+) → a 1,2-diacyl-sn-glycero-3-phosphoethanolamine + CO2  (mitochondria)
   Genes: TMUE_3000013076

Genes: TMUE_2000010392, TMUE_3000014663, TMUE_3000011432, TMUE_3000012942, TMUE_2000008503, TMUE_1000003830, TMUE_3000012943, TMUE_3000013110, TMUE_2000008016, TMUE_1000004637, TMUE_2000006544, TMUE_1000003456, TMUE_3000012587, TMUE_2000007597, TMUE_3000011467, TMUE_3000013076, TMUE_3000014166, TMUE_3000013695, TMUE_2000009699, TMUE_3000012590, TMUE_2000007384, TMUE_0000001905, TMUE_3000011423, TMUE_1000004078, TMUE_1000004511, no_ortholog, TMUE_3000014105, TMUE_1000005424, TMUE_3000013109, TMUE_1000004271, TMUE_3000011654, TMUE_1000003218, TMUE_0000000832, TMUE_2000009183

Subsystem: Glycerophospholipid metabolism